Nutrient uptake > nitrogen assimilation > ammonium assimilation > glutamine synthetase activities > plastidial glutamine synthetase (GLN2)
Petunia axillaris, MapMan bin assignment (PLAZA 5.0)

Identifier: 25.1.4.1.2
Parent bin: Nutrient uptake > nitrogen assimilation > ammonium assimilation > glutamine synthetase activities

Genes assigned to this bin (1):
- Peaxi162Scf00095g00720
